MapMan bin: Lipid metabolism > glycerolipid biosynthesis > phosphatidylethanolamine > mitochondrial phosphatidylserine decarboxylation pathway > phosphatidylserine-transfer-dependent route
Species: Oropetium thomaeum
Database: MapMan bin assignment (PLAZA 5.0)
Identifier: 5.2.4.3.1
Parent bin: Lipid metabolism > glycerolipid biosynthesis > phosphatidylethanolamine > mitochondrial phosphatidylserine decarboxylation pathway
Child terms with annotated genes: Lipid metabolism > glycerolipid biosynthesis > phosphatidylethanolamine > mitochondrial phosphatidylserine decarboxylation pathway > phosphatidylserine-transfer-dependent route > UPS2-Mdm35 phospholipid transfer complex (2)

Lipid metabolism > glycerolipid biosynthesis > phosphatidylethanolamine > mitochondrial phosphatidylserine decarboxylation pathway > phosphatidylserine-transfer-dependent route > UPS2-Mdm35 phospholipid transfer complex (2):
Ot_Chr2_g05524, Ot_Chr2_gn33093
